# Carbohydrate metabolism > sucrose metabolism > degradation

Organism: Setaria viridis
Source: MapMan bin assignment (PLAZA 5.0)

Carbohydrate metabolism > sucrose metabolism > degradation > invertase activities (20):
LOC117833742 LOC117838544 LOC117840325 LOC117842992 LOC117847639 LOC117849757 LOC117849759 LOC117852690 LOC117857347 LOC117857440 LOC117857550 LOC117861538 LOC117862502 LOC117862668 LOC117862780 LOC117865056 LOC117865261 LOC117865436 LOC117865619 LOC117866337

Carbohydrate metabolism > sucrose metabolism > degradation > sucrose synthase (5):
LOC117838151, LOC117840640, LOC117841692, LOC117852648, LOC117852695

Carbohydrate metabolism > sucrose metabolism > degradation > hexokinase (6):
LOC117858004, LOC117857862, LOC117847896, LOC117857828, LOC117848900, LOC117850897

Carbohydrate metabolism > sucrose metabolism > degradation > fructose kinase (3):
LOC117853823, LOC117858734, LOC117860429

Identifier: 3.1.4
Parent bin: Carbohydrate metabolism > sucrose metabolism
Child terms with annotated genes: Carbohydrate metabolism > sucrose metabolism > degradation > invertase activities (20); Carbohydrate metabolism > sucrose metabolism > degradation > sucrose synthase (5); Carbohydrate metabolism > sucrose metabolism > degradation > hexokinase (6); Carbohydrate metabolism > sucrose metabolism > degradation > fructose kinase (3)
